Organism: Paraburkholderia caballeronis. Proteins placed by automatic annotation (unreviewed entries).

Member: ethanolamine ammonia-lyase (EC 4.3.1.7). Genes: eutC (SAMN05192542_12541, A0A1H7VIJ8), eutB (SAMN05192542_12540, A0A1H7VJS5)
  ethanolamine = acetaldehyde + NH4(+) [RHEA:15313]

Pathway: ethanolamine degradation (amine and polyamine degradation) in Paraburkholderia caballeronis.
